Iron-sulfur cluster biosynthesis in Aspergillus clavatus NRRL 1

Class: Cofactor biosynthesis. Proteins placed by automatic annotation (unreviewed entries).

Other members. Genes: ACLA_046000 (A1CGY0)
